Glycerophospholipid metabolism in Crenobacter caeni

Class: Membrane lipid metabolism. Proteins placed by automatic annotation (unreviewed entries).

Member: glycerol-3-phosphate dehydrogenase [NAD(P)(+)] (EC 1.1.1.94); glycerol-3-phosphate dehydrogenase (NAD(+)) (EC 1.1.1.8). Genes: gpsA (GZH52_16090, A0A6B2KW89)
  sn-glycerol 3-phosphate + NAD(+) = dihydroxyacetone phosphate + NADH + H(+) [RHEA:11092]
  sn-glycerol 3-phosphate + NADP(+) = dihydroxyacetone phosphate + NADPH + H(+) [RHEA:11096]
